IMP biosynthesis via de novo pathway in Methanohalophilus mahii DSM 5219

Class: Purine metabolism. Proteins placed by automatic annotation (unreviewed entries).

Sub-pathway: 5-amino-1-(5-phospho-D-ribosyl)imidazole-4-carboxamide from 5-amino-1-(5-phospho-D-ribosyl)imidazole-4-carboxylate
Step 1 of 2: phosphoribosylaminoimidazolesuccinocarboxamide synthase (EC 6.3.2.6). Genes: purC (Mmah_0259, D5E9E0)
  5-amino-1-(5-phospho-D-ribosyl)imidazole-4-carboxylate + L-aspartate + ATP = (2S)-2-[5-amino-1-(5-phospho-beta-D-ribosyl)imidazole-4-carboxamido]succinate + ADP + phosphate + 2 H(+) [RHEA:22628]
Step 2 of 2: adenylosuccinate lyase (EC 4.3.2.2). Genes: Mmah_0591 (D5EAB6)
  N(6)-(1,2-dicarboxyethyl)-AMP = fumarate + AMP [RHEA:16853]
  (2S)-2-[5-amino-1-(5-phospho-beta-D-ribosyl)imidazole-4-carboxamido]succinate = 5-amino-1-(5-phospho-beta-D-ribosyl)imidazole-4-carboxamide + fumarate [RHEA:23920]

Sub-pathway: 5-formamido-1-(5-phospho-D-ribosyl)imidazole-4-carboxamide from 5-amino-1-(5-phospho-D-ribosyl)imidazole-4-carboxamide (formate route)
Step 1 of 1: formate--phosphoribosylaminoimidazolecarboxamide ligase (EC 6.3.4.23). Genes: purP (Mmah_0026, D5E8Q5)
  5-amino-1-(5-phospho-beta-D-ribosyl)imidazole-4-carboxamide + formate + ATP = 5-formamido-1-(5-phospho-D-ribosyl)imidazole-4-carboxamide + ADP + phosphate [RHEA:24836]

Sub-pathway: N(1)-(5-phospho-D-ribosyl)glycinamide from 5-phospho-alpha-D-ribose 1-diphosphate
Step 1 of 2: amidophosphoribosyltransferase (EC 2.4.2.14). Genes: purF (Mmah_0361, D5E9P2)
  5-phospho-beta-D-ribosylamine + L-glutamate + diphosphate = 5-phospho-alpha-D-ribose 1-diphosphate + L-glutamine + H2O [RHEA:14905]
Step 2 of 2: phosphoribosylamine--glycine ligase (EC 6.3.4.13). Genes: purD (Mmah_0604, D5EAC8)
  5-phospho-beta-D-ribosylamine + glycine + ATP = N(1)-(5-phospho-beta-D-ribosyl)glycinamide + ADP + phosphate + H(+) [RHEA:17453]

Sub-pathway: N(2)-formyl-N(1)-(5-phospho-D-ribosyl)glycinamide from N(1)-(5-phospho-D-ribosyl)glycinamide (10-formyl THF route)
Step 1 of 1: phosphoribosylglycinamide formyltransferase 1 (EC 2.1.2.2). Genes: Mmah_1916 (D5E8C3)
  N(1)-(5-phospho-beta-D-ribosyl)glycinamide + (6R)-10-formyltetrahydrofolate = N(2)-formyl-N(1)-(5-phospho-beta-D-ribosyl)glycinamide + (6S)-5,6,7,8-tetrahydrofolate + H(+) [RHEA:15053]

Sub-pathway: 5-amino-1-(5-phospho-D-ribosyl)imidazole from N(2)-formyl-N(1)-(5-phospho-D-ribosyl)glycinamide
Step 1 of 2: phosphoribosylformylglycinamidine synthase (EC 6.3.5.3). Genes: purS (Mmah_1331, D5E6P2), purL (Mmah_0264, D5E9E5)
  N(2)-formyl-N(1)-(5-phospho-beta-D-ribosyl)glycinamide + L-glutamine + ATP + H2O = 2-formamido-N(1)-(5-O-phospho-beta-D-ribosyl)acetamidine + L-glutamate + ADP + phosphate + H(+) [RHEA:17129]
Step 1 of 2: phosphoribosylformylglycinamidine synthase (EC 6.3.5.3); glutaminase (EC 3.5.1.2). Genes: purQ (Mmah_1330, D5E6P1)
  N(2)-formyl-N(1)-(5-phospho-beta-D-ribosyl)glycinamide + L-glutamine + ATP + H2O = 2-formamido-N(1)-(5-O-phospho-beta-D-ribosyl)acetamidine + L-glutamate + ADP + phosphate + H(+) [RHEA:17129]
  L-glutamine + H2O = L-glutamate + NH4(+) [RHEA:15889]
Step 2 of 2: phosphoribosylformylglycinamidine cyclo-ligase (EC 6.3.3.1). Genes: purM (Mmah_0220, D5E9A2)
  2-formamido-N(1)-(5-O-phospho-beta-D-ribosyl)acetamidine + ATP = 5-amino-1-(5-phospho-beta-D-ribosyl)imidazole + ADP + phosphate + H(+) [RHEA:23032]

Not placed at a step:
Other members. Genes: Mmah_0142 (D5E926)
